A KEGG organism pathway
Organism: Thermoleophilum album (Prokaryotes > Bacteria > Actinomycetota > Thermoleophilum)
Derived from the reference map by orthology, which does not show that the pathway is active here.

[Reactions]
- Chloroacetaldehyde => Chloroacetic acid. Chloroacetaldehyde + NAD+ + H2O <=> Chloroacetic acid + NADH + H+ (R05286, EC 1.2.1.3). Catalysed by aldehyde dehydrogenase (NAD+): JDY09_08500.
- Chloroacetic acid => Glycolate. Chloroacetic acid + H2O <=> Glycolate + Hydrochloric acid (R05287, EC 3.8.1.2). Catalysed by 2-haloacid dehalogenase: JDY09_09130.
- trans-3-Chloro-2-propene-1-ol => trans-3-Chloroallyl aldehyde. trans-3-Chloro-2-propene-1-ol + NAD+ <=> trans-3-Chloroallyl aldehyde + NADH + H+ (R05233, EC 1.1.1.1). Catalysed by alcohol dehydrogenase, propanol-preferring: JDY09_01875.
- trans-3-Chloroallyl aldehyde => trans-3-Chloroacrylic acid. trans-3-Chloroallyl aldehyde + H2O <=> trans-3-Chloroacrylic acid + 2 H+ (R05237, EC 1.2.1.3). Catalysed by aldehyde dehydrogenase (NAD+): JDY09_08500.
- cis-3-Chloro-2-propene-1-ol => cis-3-Chloroallyl aldehyde. cis-3-Chloro-2-propene-1-ol + NAD+ <=> cis-3-Chloroallyl aldehyde + NADH + H+ (R05234, EC 1.1.1.1). Catalysed by alcohol dehydrogenase, propanol-preferring: JDY09_01875.
- cis-3-Chloroallyl aldehyde => cis-3-Chloroacrylic acid. cis-3-Chloroallyl aldehyde + H2O <=> cis-3-Chloroacrylic acid + 2 H+ (R05238, EC 1.2.1.3). Catalysed by aldehyde dehydrogenase (NAD+): JDY09_08500.

This pathway is Chloroalkane and chloroalkene degradation - Thermoleophilum album.
KEGG pathway talu00625
Class: Metabolism > Xenobiotics biodegradation and metabolism
